# Porphyrin metabolism - Aggregatimonas sangjinii
KEGG pathway asag00860
Organism: Aggregatimonas sangjinii (Prokaryotes > Bacteria > Bacteroidota > Aggregatimonas)
The steps and any description are KEGG's general ones. This genome's genes are matched to them by orthology.
Class: Metabolism > Metabolism of cofactors and vitamins

Heme biosynthesis, plants and bacteria, glutamate => heme (module M00121, complete in this genome):
1) L-Glutamate => L-Glutamyl-tRNA(Glu). tRNA(Glu) + L-Glutamate + ATP <=> L-Glutamyl-tRNA(Glu) + Diphosphate + AMP (R05578, EC 6.1.1.17). Catalysed by glutamyl-tRNA synthetase: FGM00_17845.
2) L-Glutamyl-tRNA(Glu) => (S)-4-Amino-5-oxopentanoate. L-Glutamyl-tRNA(Glu) + NADPH + H+ <=> (S)-4-Amino-5-oxopentanoate + tRNA(Glu) + NADP+ (R04109, EC 1.2.1.70). Catalysed by glutamyl-tRNA reductase: hemA (FGM00_15920).
3) (S)-4-Amino-5-oxopentanoate => 5-Aminolevulinate. 5-Aminolevulinate <=> (S)-4-Amino-5-oxopentanoate (R02272, EC 5.4.3.8). Catalysed by glutamate-1-semialdehyde 2,1-aminomutase: hemL (FGM00_01465).
4) 5-Aminolevulinate => Porphobilinogen. 2 5-Aminolevulinate <=> Porphobilinogen + 2 H2O (R00036, EC 4.2.1.24). Catalysed by porphobilinogen synthase: hemB (FGM00_17040).
5) Porphobilinogen => Hydroxymethylbilane. 4 Porphobilinogen + H2O <=> Hydroxymethylbilane + 4 Ammonia (R00084, EC 2.5.1.61). Catalysed by hydroxymethylbilane synthase: hemC (FGM00_15915).
6) Hydroxymethylbilane => Uroporphyrinogen III. Hydroxymethylbilane <=> Uroporphyrinogen III + H2O (R03165, EC 4.2.1.75). Catalysed by uroporphyrinogen-III synthase: FGM00_00060.
7) Uroporphyrinogen III => Coproporphyrinogen III. Uroporphyrinogen III <=> Coproporphyrinogen III + 4 CO2 (R03197, EC 4.1.1.37). Catalysed by uroporphyrinogen decarboxylase: hemE (FGM00_15910).
8) Coproporphyrinogen III => Protoporphyrinogen IX. Coproporphyrinogen III + Oxygen <=> Protoporphyrinogen IX + 2 CO2 + 2 H2O (R03220, EC 1.3.3.3). Catalysed by coproporphyrinogen III oxidase: hemF (FGM00_17020).
9) Protoporphyrinogen IX => Protoporphyrin. Protoporphyrinogen IX + 3 Acceptor <=> Protoporphyrin + 3 Reduced acceptor (R12605, EC 1.3.99.-). Catalysed by protoporphyrinogen IX oxidase: FGM00_16090.
10) Protoporphyrin => Heme. Protoporphyrin + Fe2+ <=> Heme + 2 H+ (R00310, EC 4.98.1.1). Catalysed by protoporphyrin/coproporphyrin ferrochelatase: FGM00_15995.

Siroheme biosynthesis, glutamyl-tRNA => siroheme (module M00846, partly present):
1) L-Glutamyl-tRNA(Glu) => (S)-4-Amino-5-oxopentanoate. Reaction R04109 (hemA), as in step 2 of module M00121.
2) (S)-4-Amino-5-oxopentanoate => 5-Aminolevulinate. Reaction R02272 (hemL), as in step 3 of module M00121.
3) 5-Aminolevulinate => Porphobilinogen. Reaction R00036 (hemB), as in step 4 of module M00121.
4) Porphobilinogen => Hydroxymethylbilane. Reaction R00084 (hemC), as in step 5 of module M00121.
5) Hydroxymethylbilane => Uroporphyrinogen III. Reaction R03165 (FGM00_00060), as in step 6 of module M00121.
6) Uroporphyrinogen III => Precorrin 2. 2 S-Adenosyl-L-methionine + Uroporphyrinogen III <=> 2 S-Adenosyl-L-homocysteine + Precorrin 2 (R03194, EC 2.1.1.107). Catalysed by uroporphyrin-III C-methyltransferase: cobA (FGM00_02165), cobA (FGM00_16950).
7) Precorrin 2 => Sirohydrochlorin. Precorrin 2 + NAD+ <=> Sirohydrochlorin + NADH + H+ (R03947, EC 1.3.1.76). Catalysed by precorrin-2 dehydrogenase: FGM00_02170, FGM00_16925.
8) Sirohydrochlorin => Siroheme. Reaction R02864. No gene is listed for this step.

Further reactions:
* Cob(II)yrinate a,c diamide => Adenosyl cobyrinate a,c diamide. 2 ATP + 2 Cob(II)yrinate a,c diamide + [Reduced NADPH---hemoprotein reductase] <=> 2 Triphosphate + 2 Adenosyl cobyrinate a,c diamide + [Oxidized NADPH---hemoprotein reductase] (R12184, EC 2.5.1.17). Catalysed by cob(I)alamin adenosyltransferase: FGM00_11620.
* Coproporphyrin III => Fe-coproporphyrin III. Fe-coproporphyrin III + 2 H+ <=> Coproporphyrin III + Fe2+ (R11329, EC 4.99.1.9). Catalysed by protoporphyrin/coproporphyrin ferrochelatase: FGM00_15995.
* Cob(I)yrinate a,c diamide => Adenosyl cobyrinate a,c diamide. Cob(I)yrinate a,c diamide + ATP <=> Adenosyl cobyrinate a,c diamide + Triphosphate (R05220, EC 2.5.1.17). Catalysed by cob(I)alamin adenosyltransferase: FGM00_11620.
* Uroporphyrinogen I => Coproporphyrinogen I. Uroporphyrinogen I <=> Coproporphyrinogen I + 4 CO2 (R04972, EC 4.1.1.37). Catalysed by uroporphyrinogen decarboxylase: hemE.
* Protoporphyrin => Magnesium protoporphyrin. ATP + Protoporphyrin + Magnesium cation + H2O <=> ADP + Orthophosphate + Magnesium protoporphyrin + 2 H+ (R03877, EC 6.6.1.1). Catalysed by magnesium chelatase subunit I: FGM00_06885.
* Bilirubin beta-diglucuronide => D-Urobilinogen. Bilirubin beta-diglucuronide + 2 H2O + 3 Reduced acceptor <=> D-Urobilinogen + 2 D-Glucuronate + 3 Acceptor (R04979, EC 3.2.1.31). Catalysed by beta-glucuronidase: FGM00_04945, FGM00_12990.
* Heme => Heme O. Heme + H2O + trans,trans-Farnesyl diphosphate <=> Heme O + Diphosphate (R07411, EC 2.5.1.141). Catalysed by heme o synthase: cyoE (FGM00_14155).
* Heme O => Heme A. Heme O + H2O + 2 Acceptor <=> Heme A + 2 Reduced acceptor (R07412, EC 1.17.99.9). Catalysed by heme a synthase: FGM00_04160.
* Cob(I)alamin => Cobamide coenzyme. ATP + Cob(I)alamin <=> Triphosphate + Cobamide coenzyme (R01492, EC 2.5.1.17). Catalysed by cob(I)alamin adenosyltransferase: FGM00_11620.
* Cobinamide => Adenosyl cobinamide. ATP + Cobinamide <=> Triphosphate + Adenosyl cobinamide (R07268, EC 2.5.1.17). Catalysed by cob(I)alamin adenosyltransferase: FGM00_11620.

Modules complete in this genome:
* Heme biosynthesis, plants and bacteria, glutamate => heme (M00121)
